# primary hyperoxaluria type 2 pathway

Organism: Canis lupus familiaris
Source: Rat Genome Database Pathway Ontology annotations
Evidence codes: ISO sequence orthology

Hyperoxaluria results from alteration in the glyoxylate metabolic pathway. Type 2 is due to mutations in the glyoxylate reductase/hydroxypyruvate reductase (GRHPR) enzyme.

Genes annotated directly: ISO from SMPDB (21):
ACACA ACAT1 ACOT12 ACSS2 ACYP1 AKR1B1 ALDH2 DLAT DLD GLO1 GRHPR HAGH LDHD MDH1 ME1 ME2 PC PCK1 PDHA1 PDHB PKLR

Identifier: PW:0001783
Synonyms: primary hyperoxaluria type 2 disease pathway
Parent terms: is a primary hyperoxaluria pathway
